Lysine biosynthesis in Winogradskyella PG-2

Genome GCF_000828715.1 (Bacteroidota); 11 of 12 orthologous groups present.

- MetL1, Aspartate kinase (COG0527; EC 2.7.2.4): WPG_RS05295 (WP_045470182.1, 416 aa), WPG_RS16135 (WP_045474574.1, 823 aa)
- Asd, Aspartate-semialdehyde dehydrogenase (COG0136; EC 1.2.1.11): WPG_RS05990 (WP_045470464.1, 329 aa)
- DapA, 4-hydroxy-tetrahydrodipicolinate synthase (COG0329; EC 4.3.3.7): WPG_RS09005 (WP_045471527.1, 318 aa), WPG_RS17040 (WP_045474928.1, 294 aa)
- DapB, 4-hydroxy-tetrahydrodipicolinate reductase (COG0289; EC 1.17.1.8): WPG_RS00615 (WP_045468027.1, 233 aa)
- DapD, Tetrahydrodipicolinate N-succinyltransferase (COG2171; EC 2.3.1.117): WPG_RS01410 (WP_045468412.1, 271 aa)
- AbgB, N-acetyldiaminopimelate deacetylase (COG1473; EC 3.5.1.47): WPG_RS13460 (WP_045473619.1, 424 aa)
- DapF, Diaminopimelate epimerase (COG0253; EC 5.1.1.7): WPG_RS00045 (WP_045467764.1, 259 aa)
- LysA, Diaminopimelate decarboxylase (COG0019; EC 4.1.1.20): WPG_RS01560 (WP_045468489.1, 401 aa)
- ARO8, 2-aminoadipate aminotransferase (COG1167; EC 2.6.1.39): WPG_RS12265 (WP_045473085.1, 500 aa)
- LysX, LysW-2-aminoadipate ligase (COG0189; EC 6.3.2.43): WPG_RS07745 (WP_045475320.1, 291 aa), WPG_RS13835 (WP_045473753.1, 300 aa), WPG_RS14845 (WP_084221598.1, 345 aa)
- Saccharopine reductase, EC 1.5.1.10 (COG1748): WPG_RS08120 (WP_045471184.1, 454 aa)
Not found in this genome: Lys2b (COG3320)
